Organism: Rattus norvegicus

Ligands in cell-cell communication lists:
1. Wnt3a: listed by ConnectomeDB2025; inferred from the human pair; PMID 21772251, 28420671
2. Wnt5a (Protein Wnt-5a): listed by ConnectomeDB2025; inferred from the human pair; PMID 26499793
3. Wnt8a: listed by ConnectomeDB2025; inferred from the human pair; PMID 21772251

Receptor: Ptk7